Chlorella Ohadii GEM (fayazsoleymani/c_ohadii_GEM): abscisic acid biosynthesis
Organism: Chlorella ohadii
4 reactions and 2 genes.

1. abscisic-aldehyde:oxygen oxidoreductase (1.2.3.14-RXN), EC 1.2.3.14
   (+)-cis-abscisic aldehyde + oxygen + H2O => 2-cis-abscisate + hydrogen peroxide + H+  (cytoplasm)
   Genes: KAI7844612.1

2. neoxanthin synthase (RXN1F-155), EC 5.3.99.9
   violaxanthin => trans-neoxanthin  (cytoplasm)

3. neoxanthin isomerase (RXN-8074)
   trans-neoxanthin => 9'-cis-neoxanthin  (cytoplasm)

4. 9-cis-epoxycarotenoid dioxygenase (RXN-698), EC 1.13.11.51
   9'-cis-neoxanthin + oxygen => 2-cis,4-trans-xanthoxin + (3S,5R,6R)-3,5-dihydroxy-6,7-didehydro-5,6-dihydro-12'-apo-beta-caroten-12'-al  (cytoplasm)
   Genes: KAI7842792.1